Strand-asynchronous mitochondrial DNA replication

Organism: Bos taurus
Source: Reactome R-BTA-9913635; GO: mitochondrial DNA replication (GO:0006264)

Inferred computationally, by protein orthology, from the curated human pathway; names of forms and residue numbers follow that pathway's proteins.

Parent pathway: DNA Replication

Evidence (PubMed): 26253742, 21878356, 23090476, 2982153, 30605451, 20798345, 32283748, 26303841, 30256971, 34500456, 27220468, 16230534, 9182553, 29880722, 18685103, 30239839, 34423452, 36744436, 23595151, 34604445, 12437923, 15167897, 36381197, 29290614, 35947649, 21840902, 32213598, 10677218, 33230761, 38594940, 25635099, 8670814, 30102370, 30949702, 20129056, 25474639, 22965135, 35819194, 16790426, 29931097, 22207204

Steps in order:

Step 1: TWNK (PEO1) unwinds double-stranded mitochondrial DNA at the replication fork
Reaction: Mitochondrial H strand replisome with unwound replication fork + ATP -> Mitochondrial H strand replisome with unwound replication fork + Pi + ADP
Compartment: mitochondrial matrix
Catalyst: Mitochondrial H strand replisome with unwound replication fork, 5'-3' DNA helicase activity (active unit: TWNK hexamer) (EC 5.6.2.3)
Where:
  Mitochondrial H strand replisome with unwound replication fork = complex of H strand RNA primer:Mitochondrial genome with unwound replication fork, TWNK hexamer, POLG:POLG2
  H strand RNA primer:Mitochondrial genome with unwound replication fork = complex of Ghost homologue of Mitochondrial genome, Ghost homologue of Heavy strand RNA primer
  TWNK hexamer = complex of 6 TWNK
  POLG:POLG2 = complex of POLG:Mg2+, 2 POLG2(?-485)
  POLG:Mg2+ = complex of Mg2+, POLG
Evidence (PubMed): 34604445, 23393161, 22383523, 15167897, 18685103, 21840902, 32213598, 36528058, 27226550
Followed by: step 2

Step 2: POLG in the replisome polymerizes the H strand
Reaction: Mitochondrial H strand replisome with unwound replication fork + dATP + dGTP + dCTP + TTP -> PPi + Mitochondrial H strand replisome:H strand RNA primer:nascent H strand DNA
Compartment: mitochondrial matrix
Catalyst: Mitochondrial H strand replisome with unwound replication fork, DNA-directed DNA polymerase activity (active unit: POLG) (EC 2.7.7.7)
Where:
  TTP = dTTP(4-)
  Mitochondrial H strand replisome:H strand RNA primer:nascent H strand DNA = complex of TWNK hexamer, Ghost homologue of Mitochondrial genome, POLG:POLG2, H strand RNA primer:nascent H strand DNA
  H strand RNA primer:nascent H strand DNA = complex of Ghost homologue of Heavy strand RNA primer, Ghost homologue of nascent H strand DNA
Evidence (PubMed): 16574152, 19837034, 15167897, 18685103, 10677218, 10608893, 37592734, 36744436
Followed by: step 3

Step 3: SSBP1 binds the displaced parental H strand
Reaction: Mitochondrial H strand replisome:H strand RNA primer:nascent H strand DNA + SSBP1 tetramer -> SSBP1:Mitochondrial H strand replisome:H strand RNA primer:nascent H strand
Compartment: mitochondrial matrix
Where:
  SSBP1 tetramer = complex of 4 SSBP1
  SSBP1:Mitochondrial H strand replisome:H strand RNA primer:nascent H strand = complex of TWNK hexamer, Ghost homologue of Mitochondrial genome, POLG:POLG2, H strand RNA primer:nascent H strand DNA, SSBP1 tetramer
Evidence (PubMed): 30256971, 25474639, 33847964, 34604445, 21060847, 28615444, 21953457, 36744436
Followed by: step 4

Step 4: POLRMT and POLG bind the mitochondrial L strand replication origin (OriL)
Reaction: POLRMT + POLG:POLG2 + SSBP1:Mitochondrial H strand replisome:H strand RNA primer:nascent H strand -> POLRMT:POLG:PEO1:OriL:Mitochondrial H strand replisome:H strand RNA primer:nascent H strand DNA
Compartment: mitochondrial matrix
Where:
  POLRMT:POLG:PEO1:OriL:Mitochondrial H strand replisome:H strand RNA primer:nascent H strand DNA = complex of POLRMT, TWNK hexamer, Ghost homologue of Mitochondrial genome, 2 POLG:POLG2, H strand RNA primer:nascent H strand DNA, SSBP1 tetramer
Evidence (PubMed): 20129056, 23090476, 34423452
Followed by: step 5

Step 5: POLRMT polymerizes RNA primer for mitochondrial L strand replication
Reaction: ATP + UTP + POLRMT:POLG:PEO1:OriL:Mitochondrial H strand replisome:H strand RNA primer:nascent H strand DNA + GTP + CTP -> POLRMT + PPi + L strand primer:Mitochondrial L strand replisome:Mitochondrial H strand replisome:H strand RNA primer:nascent H strand DNA
Compartment: mitochondrial matrix
Catalyst: POLRMT:POLG:PEO1:OriL:Mitochondrial H strand replisome:H strand RNA primer:nascent H strand DNA, DNA-directed RNA polymerase activity (active unit: POLRMT) (EC 2.7.7.6)
Where:
  L strand primer:Mitochondrial L strand replisome:Mitochondrial H strand replisome:H strand RNA primer:nascent H strand DNA = complex of Ghost homologue of Mitochondrial genome, 2 TWNK hexamer, Ghost homologue of Light strand RNA primer, POLG, POLG:POLG2, H strand RNA primer:nascent H strand DNA, SSBP1 tetramer
Evidence (PubMed): 20129056, 18685103, 34423452
Followed by: step 6

Step 6: POLG in the replisome polymerizes the L strand
Reaction: L strand primer:Mitochondrial L strand replisome:Mitochondrial H strand replisome:H strand RNA primer:nascent H strand DNA + dATP + dGTP + dCTP + TTP -> PPi + L strand RNA primer:nascent L strand DNA:Mitochondrial L strand replisome:Mitochondrial H strand replisome:H strand RNA primer:nascent H strand DNA
Compartment: mitochondrial matrix
Catalyst: L strand primer:Mitochondrial L strand replisome:Mitochondrial H strand replisome:H strand RNA primer:nascent H strand DNA, DNA-directed DNA polymerase activity (active unit: POLG) (EC 2.7.7.7)
Where:
  L strand RNA primer:nascent L strand DNA:Mitochondrial L strand replisome:Mitochondrial H strand replisome:H strand RNA primer:nascent H strand DNA = complex of Ghost homologue of Mitochondrial genome, 2 TWNK hexamer, L strand RNA primer:nascent L strand DNA, 2 POLG:POLG2, H strand RNA primer:nascent H strand DNA, SSBP1 tetramer
  L strand RNA primer:nascent L strand DNA = complex of Ghost homologue of Light strand RNA primer, Ghost homologue of nascent L strand DNA
Evidence (PubMed): 16574152, 18685103, 34423452

Genes (5): POLG, POLG2, POLRMT, SSBP1, TWNK